Fatty acid beta-oxidation in Bugula neritina

Class: Lipid metabolism. Proteins placed by automatic annotation (unreviewed entries).

Member: enoyl-CoA hydratase (EC 4.2.1.17); long-chain-3-hydroxyacyl-CoA dehydrogenase (EC 1.1.1.211). Genes: EB796_001139 (A0A7J7KQT9)
  a (3S)-3-hydroxyacyl-CoA = a (2E)-enoyl-CoA + H2O [RHEA:16105]
  a 4-saturated-(3S)-3-hydroxyacyl-CoA = a (3E)-enoyl-CoA + H2O [RHEA:20724]
  (3S)-hydroxyhexadecanoyl-CoA + NAD(+) = 3-oxohexadecanoyl-CoA + NADH + H(+) [RHEA:31159]
  (3S)-hydroxydecanoyl-CoA + NAD(+) = 3-oxodecanoyl-CoA + NADH + H(+) [RHEA:31187]
  (3S)-hydroxyhexadecanoyl-CoA = (2E)-hexadecenoyl-CoA + H2O [RHEA:31163]
  (3S)-hydroxyoctanoyl-CoA + NAD(+) = 3-oxooctanoyl-CoA + NADH + H(+) [RHEA:31195]
  (3S)-3-hydroxydodecanoyl-CoA = (2E)-dodecenoyl-CoA + H2O [RHEA:31075]
  (3S)-hydroxyoctanoyl-CoA = (2E)-octenoyl-CoA + H2O [RHEA:31199]
  (3S)-hydroxytetradecanoyl-CoA + NAD(+) = 3-oxotetradecanoyl-CoA + NADH + H(+) [RHEA:31167]
  (3S)-3-hydroxydodecanoyl-CoA + NAD(+) = 3-oxododecanoyl-CoA + NADH + H(+) [RHEA:31179]
  1'-[1,2-di-(9Z,12Z-octadecadienoyl)-sn-glycero-3-phospho]-3'-[1-(9Z,12Z-octadecadienoyl)-sn-glycero-3-phospho]-glycerol + (9Z)-octadecenoyl-CoA = 1'-[1,2-di-(9Z,12Z-octadecadienoyl)-sn-glycero-3-phospho]-3'-[1-(9Z,12Z-octadecadienoyl)-2-(9Z-octadecenoyl)-sn-glycero-3-phospho]-glycerol + CoA [RHEA:43676]
  a long-chain (3S)-3-hydroxy fatty acyl-CoA + NAD(+) = a long-chain 3-oxo-fatty acyl-CoA + NADH + H(+) [RHEA:52656]
  1'-[1,2-di-(9Z,12Z-octadecadienoyl)-sn-glycero-3-phospho]-3'-[1-(9Z,12Z-octadecadienoyl)-sn-glycero-3-phospho]-glycerol + (9Z,12Z)-octadecadienoyl-CoA = 1',3'-bis-[1,2-di-(9Z,12Z-octadecadienoyl)-sn-glycero-3-phospho]-glycerol + CoA [RHEA:43672]
  1'-[1,2-di-(9Z,12Z-octadecadienoyl)-sn-glycero-3-phospho]-3'-[1-(9Z,12Z-octadecadienoyl)-sn-glycero-3-phospho]-glycerol + hexadecanoyl-CoA = 1'-[1,2-di-(9Z,12Z-octadecadienoyl)-sn-glycero-3-phospho]-3'-[1-(9Z,12Z-octadecadienoyl)-2-hexadecanoyl-sn-glycero-3-phospho]-glycerol + CoA [RHEA:43680]
Member. Genes: EB796_011297 (A0A7J7JVF0), EB796_007222 (A0A7J7K756), EB796_001975 (A0A7J7KNG3)
  4,8-dimethylnonanoyl-CoA + (R)-carnitine = O-4,8-dimethylnonanoyl-(R)-carnitine + CoA [RHEA:44860]
Member. Genes: EB796_016313 (A0A7J7JIM7)
  (3E,5Z)-octadienoyl-CoA = (2E,4E)-octadienoyl-CoA [RHEA:45244]
  (3E,5Z,8Z,11Z,14Z)-eicosapentaenoyl-CoA = (2E,4E,8Z,11Z,14Z)-eicosapentaenoyl-CoA [RHEA:45224]
Other members. Genes: EB796_023242 (A0A7J7IY07), EB796_020755 (A0A7J7J459)
